External stimuli response > gravity
Oropetium thomaeum, MapMan bin assignment (PLAZA 5.0)

Identifier: 26.3
Parent bin: External stimuli response
Child terms with annotated genes: External stimuli response > gravity > sensing and signalling (12)

External stimuli response > gravity > sensing and signalling (12):
Ot_Chr1_g04160, Ot_Chr2_g15936, Ot_Chr2_g22102, Ot_Chr2_gn33046, Ot_Chr3_g10027, Ot_Chr3_g26739, Ot_Chr4_g19793, Ot_Chr5_g05107, Ot_Chr5_g15263, Ot_Chr6_g23771, Ot_Chr7_g16688, Ot_Chr7_g16824
